Organism: Ovis aries

Receptors in cell-cell communication lists:
1. ITGA1: listed by ConnectomeDB2025; inferred from the human pair; PMID 15361064
2. ITGA3: listed by ConnectomeDB2025; inferred from the human pair; PMID 15361064
3. ITGA6: listed by ConnectomeDB2025; inferred from the human pair; PMID 10825303, 15361064
4. ITGAV: listed by ConnectomeDB2025; inferred from the human pair; PMID 11162558, 15361064
5. ITGB1 (Integrin beta-1): listed by ConnectomeDB2025; inferred from the human pair; PMID 10825303, 15361064
6. ITGB5: listed by ConnectomeDB2025; inferred from the human pair; PMID 11162558

Ligand: ADAM9